One subsystem of EMBL GEMs Halomonas saccharevitans CGMCC 1 6493, a genome-scale metabolic model of Halomonas saccharevitans CGMCC 1 6493: 5 reactions and 1 gene.
The model file names no subsystems; reactions are grouped by the subsystem or pathway that their identifiers have in BiGG, VMH, KEGG or MetaCyc, so a group may be only a fragment of its pathway.

1. 3-hydroxyacyl-CoA dehydratase (3-hydroxyisobutyryl-CoA) (mitochondria), EC 4.2.1.17
   H2O + 2-Methylprop-2-enoyl-CoA → (S)-3-Hydroxyisobutyryl-CoA  (cytosol)

2. 2 Methylprop 2 enoyl CoA  2 Methylbut 2 enoyl CoA, EC 4.2.1.17
   H2O + Trans-2-Methylbut-2-enoyl-CoA ⇌ (S)-3-Hydroxy-2-methylbutyryl-CoA  (cytosol)

3. 3 hydroxyacyl CoA dehydrogenase  2 Methylacetoacetyl CoA, EC 1.1.1.35
   NAD+ + (S)-3-Hydroxy-2-methylbutyryl-CoA ⇌ H+ + NADH + 2-Methyl-3-acetoacetyl-CoA  (cytosol)

4. 2-Methylacetyl-CoA thiolase, EC 2.3.1.9
   CoA + 2-Methyl-3-acetoacetyl-CoA → Acetyl-CoA + Propanoyl-CoA  (cytosol)
   Genes: WP_089852082.1

5. 2-oxoisovalerate dehydrogenase (acylating; 3-methyl-2-oxopentanoate), EC 1.2.1.25
   (S)-3-Methyl-2-oxopentanoate + CoA + NAD+ → CO2 + NADH + 2-Methylbutanoyl-CoA  (cytosol)

Subsystem: Valine, leucine and isoleucine degradation